Threonine biosynthesis from homoserine

Organism: Pisum sativum
Source: Plant Reactome R-PSA-1119262; GO: L-threonine biosynthetic process (GO:0009088)

Inferred computationally, by protein orthology, from the curated rice pathway; names of forms and residue numbers follow that pathway's proteins.

Parent pathway: Amino acid biosynthesis

Steps in order:

(1) homoserine kinase
Inputs: homoserine + ATP
Outputs: O-phospho-L-homoserine + ADP
Takes place in: plastid stroma
Catalysed by: Homologues of GHMP kinases ATP-binding protein (LOC_OS02G58510.1) [cytosol], homoserine kinase activity (EC 2.7.1.39)
Where:
  homoserine = L-homoserine
  Homologues of GHMP kinases ATP-binding protein (LOC_OS02G58510.1) = any of Psat2g000800, Psat2g000680
Follows, from another pathway: homoserine dehydrogenase (in Homoserine biosynthesis)
Leads to: step 2

(2) threonine synthase
Inputs: O-phospho-L-homoserine + H2O
Outputs: Pi + L-Thr
Takes place in: cytosol
Catalysed by: Homologues of threonine synthase (LOC_OS01G49890.1), threonine synthase activity (EC 4.2.3.1)
Where:
  L-Thr = L-threonine zwitterion
  Homologues of threonine synthase (LOC_OS01G49890.1) = any of Psat4g016840, Psat3g073640, Psat5g291080

Participating genes (5): Psat2g000680, Psat2g000800, Psat3g073640, Psat4g016840, Psat5g291080